Organism: Triticum turgidum
Source: MapMan bin assignment (PLAZA 5.0)

Genes assigned to this bin (2):
- TRITD5Av1G198890
- TRITD5Bv1G192470

MapMan bin: Protein biosynthesis > translation initiation > Pre-Initiation Complex (PIC) module > eIF2 Met-tRNA binding factor activity > eIF2-GDP recycling complex (eIF2B) > component eIF2B-delta
Identifier: 17.4.1.2.3.4
Parent bin: Protein biosynthesis > translation initiation > Pre-Initiation Complex (PIC) module > eIF2 Met-tRNA binding factor activity > eIF2-GDP recycling complex (eIF2B)
